A KEGG organism pathway
Organism: Paenibacillus sp. JDR-2 (Prokaryotes > Bacteria > Bacilli > Paenibacillus)
The steps and any description are KEGG's general ones. This genome's genes are matched to them by orthology.

[Reaction sequence 1]
1. L-Ornithine <=> L-Glutamate 5-semialdehyde. L-Ornithine + 2-Oxoglutarate <=> L-Glutamate 5-semialdehyde + L-Glutamate (R00667, EC 2.6.1.13). Catalysed by ornithine--oxo-acid transaminase: Pjdr2_3902.
2. L-Glutamate 5-semialdehyde <=> (S)-1-Pyrroline-5-carboxylate. L-Glutamate 5-semialdehyde <=> (S)-1-Pyrroline-5-carboxylate + H2O (R03314). Non-enzymatic.
3. (S)-1-Pyrroline-5-carboxylate <=> L-Proline. L-Proline + NAD+ <=> (S)-1-Pyrroline-5-carboxylate + NADH + H+ (R01248, EC 1.5.1.2). Catalysed by pyrroline-5-carboxylate reductase: Pjdr2_2466. Alternatively: L-Proline + NADP+ <=> (S)-1-Pyrroline-5-carboxylate + NADPH + H+ (R01251, EC 1.5.1.2). Catalysed by pyrroline-5-carboxylate reductase: Pjdr2_2466.
4. L-Proline => (S)-1-Pyrroline-5-carboxylate. L-Proline + Quinone <=> (S)-1-Pyrroline-5-carboxylate + Hydroquinone (R01253, EC 1.5.5.2). Catalysed by proline dehydrogenase: Pjdr2_4091, Pjdr2_5339.

[Reaction sequence 2]
1. L-Glutamate => L-Glutamyl 5-phosphate. ATP + L-Glutamate <=> ADP + L-Glutamyl 5-phosphate (R00239, EC 2.7.2.11). Catalysed by glutamate 5-kinase: Pjdr2_2468.
2. L-Glutamyl 5-phosphate => L-Glutamate 5-semialdehyde. L-Glutamate 5-semialdehyde + Orthophosphate + NADP+ <=> L-Glutamyl 5-phosphate + NADPH + H+ (R03313, EC 1.2.1.41). Catalysed by glutamate-5-semialdehyde dehydrogenase: Pjdr2_2467.
3. L-Glutamate 5-semialdehyde <=> (S)-1-Pyrroline-5-carboxylate. L-Glutamate 5-semialdehyde <=> (S)-1-Pyrroline-5-carboxylate + H2O (R03314). Non-enzymatic.
4. (S)-1-Pyrroline-5-carboxylate <=> L-Proline. Reaction R01251 (Pjdr2_2466), as in step 3 of reaction sequence 1.

[Reaction sequence 3 (genes listed for only part of it)]
1. Putrescine => N-Acetylputrescine. Reaction R01156. No gene is listed for this step.
2. N-Acetylputrescine => N4-Acetylaminobutanal. N-Acetylputrescine + H2O + Oxygen <=> N4-Acetylaminobutanal + Ammonia + Hydrogen peroxide (R04025, EC 1.4.3.4). Catalysed by monoamine oxidase: Pjdr2_3197, Pjdr2_5155.
3. N4-Acetylaminobutanal => 4-Acetamidobutanoate. N4-Acetylaminobutanal + NAD+ + H2O <=> 4-Acetamidobutanoate + NADH + H+ (R05050, EC 1.2.1.3). Catalysed by aldehyde dehydrogenase (NAD+): Pjdr2_5985.
4. 4-Acetamidobutanoate => 4-Aminobutanoate. Reaction R01987. No gene is listed for this step.

[Reaction sequence 4 (genes listed for only part of it)]
1. L-Arginine => Agmatine. L-Arginine <=> Agmatine + CO2 (R00566, EC 4.1.1.19). Catalysed by arginine decarboxylase: Pjdr2_3820.
2. Agmatine => Putrescine. Reaction R01157. No gene is listed for this step.
3. New starting compound: S-Adenosyl-L-methionine => S-Adenosylmethioninamine. S-Adenosyl-L-methionine + H+ <=> S-Adenosylmethioninamine + CO2 (R00178, EC 4.1.1.50). Catalysed by S-adenosylmethionine decarboxylase: Pjdr2_5421, Pjdr2_4441.
4. S-Adenosylmethioninamine + Putrescine => Spermidine. S-Adenosylmethioninamine + Putrescine <=> 5'-Methylthioadenosine + Spermidine (R01920, EC 2.5.1.16). Catalysed by spermidine synthase: Pjdr2_0131, Pjdr2_3207.

[Further reactions]
L-Glutamate 5-semialdehyde => L-Glutamate. L-Glutamate 5-semialdehyde + NADP+ + H2O <=> L-Glutamate + NADPH + H+ (R13148, EC 1.2.1.88). Catalysed by 1-pyrroline-5-carboxylate dehydrogenase: Pjdr2_5338.
L-Arginine => L-Ornithine. L-Arginine + H2O <=> L-Ornithine + Urea (R00551, EC 3.5.3.1). Catalysed by arginase: Pjdr2_3901.
N(omega)-Hydroxyarginine => Nitric oxide. 2 N(omega)-Hydroxyarginine + Reduced flavodoxin + 2 Oxygen <=> 2 L-Citrulline + 2 Nitric oxide + Oxidized flavodoxin + 2 H2O (R11713, EC 1.14.14.47). Catalysed by nitric-oxide synthase, bacterial: Pjdr2_3338.
4-Guanidinobutanamide => 4-Guanidinobutanoate. 4-Guanidinobutanamide + H2O <=> 4-Guanidinobutanoate + Ammonia (R03180, EC 3.5.1.4). Catalysed by amidase: Pjdr2_3091, Pjdr2_5902, Pjdr2_0528, Pjdr2_0278.
L-Arginine => N(omega)-Hydroxyarginine. 2 L-Arginine + 2 Reduced flavodoxin + 2 Oxygen <=> 2 N(omega)-Hydroxyarginine + 2 Oxidized flavodoxin + 2 H2O (R11712, EC 1.14.14.47). Catalysed by nitric-oxide synthase, bacterial: Pjdr2_3338.
Agmatine => N-Carbamoylputrescine. Agmatine + H2O <=> N-Carbamoylputrescine + Ammonia (R01416, EC 3.5.3.12). Catalysed by agmatine deiminase: Pjdr2_0212.
N-Carbamoylputrescine => Putrescine. N-Carbamoylputrescine + H2O <=> Putrescine + CO2 + Ammonia (R01152, EC 3.5.1.53). Catalysed by N-carbamoylputrescine amidase: Pjdr2_0211.
4-Aminobutyraldehyde => 4-Aminobutanoate. 4-Aminobutyraldehyde + NADP+ + H2O <=> 4-Aminobutanoate + NADPH + H+ (R01986, EC 1.2.1.3). Catalysed by aldehyde dehydrogenase (NAD+): Pjdr2_5985.
4-Aminobutyraldehyde => 4-Aminobutanoate. 4-Aminobutyraldehyde + NAD+ + H2O <=> 4-Aminobutanoate + NADH + H+ (R02549, EC 1.2.1.3). Catalysed by aldehyde dehydrogenase (NAD+): Pjdr2_5985.
Putrescine => N-Acetylputrescine. Acetyl-CoA + Putrescine <=> CoA + N-Acetylputrescine (R01154, EC 2.3.1.57). Catalysed by diamine N-acetyltransferase: Pjdr2_3089.
Creatinine <=> Creatine. Creatinine + H2O <=> Creatine (R01884, EC 3.5.2.10). Catalysed by creatinine amidohydrolase: Pjdr2_6138.
Creatinine => N-Methylhydantoin. Creatinine + H2O <=> N-Methylhydantoin + Ammonia (R02922, EC 3.5.4.21). Catalysed by cytosine/creatinine deaminase: Pjdr2_6131, Pjdr2_3622, Pjdr2_6134.
L-Glutamate 5-semialdehyde => L-Glutamate. L-Glutamate 5-semialdehyde + NAD+ + H2O <=> L-Glutamate + NADH + H+ (R00245, EC 1.2.1.88). Catalysed by 1-pyrroline-5-carboxylate dehydrogenase: Pjdr2_5338.
(S)-1-Pyrroline-5-carboxylate => L-Glutamate. (S)-1-Pyrroline-5-carboxylate + NAD+ + 2 H2O <=> L-Glutamate + NADH + H+ (R00707, EC 1.2.1.88). Catalysed by 1-pyrroline-5-carboxylate dehydrogenase: Pjdr2_5338.
L-Proline => Hydroxyproline. L-Proline + 2-Oxoglutarate + Oxygen <=> Hydroxyproline + Succinate + CO2 (R01252, EC 1.14.11.2). Catalysed by prolyl 4-hydroxylase: Pjdr2_0570.
L-1-Pyrroline-3-hydroxy-5-carboxylate => Hydroxyproline. Hydroxyproline + NAD+ <=> L-1-Pyrroline-3-hydroxy-5-carboxylate + NADH + H+ (R03291, EC 1.5.1.2). Catalysed by pyrroline-5-carboxylate reductase: Pjdr2_2466.
L-1-Pyrroline-3-hydroxy-5-carboxylate => Hydroxyproline. Hydroxyproline + NADP+ <=> L-1-Pyrroline-3-hydroxy-5-carboxylate + NADPH + H+ (R03293, EC 1.5.1.2). Catalysed by pyrroline-5-carboxylate reductase: Pjdr2_2466.
L-4-Hydroxyglutamate semialdehyde => L-erythro-4-Hydroxyglutamate. L-erythro-4-Hydroxyglutamate + NADH + H+ <=> L-4-Hydroxyglutamate semialdehyde + NAD+ + H2O (R05051, EC 1.2.1.88). Catalysed by 1-pyrroline-5-carboxylate dehydrogenase: Pjdr2_5338.
L-1-Pyrroline-3-hydroxy-5-carboxylate => L-erythro-4-Hydroxyglutamate. L-1-Pyrroline-3-hydroxy-5-carboxylate + NAD+ + 2 H2O <=> L-erythro-4-Hydroxyglutamate + NADH + H+ (R04444, EC 1.2.1.88). Catalysed by 1-pyrroline-5-carboxylate dehydrogenase: Pjdr2_5338.
L-1-Pyrroline-3-hydroxy-5-carboxylate => L-erythro-4-Hydroxyglutamate. L-1-Pyrroline-3-hydroxy-5-carboxylate + NADP+ + 2 H2O <=> L-erythro-4-Hydroxyglutamate + NADPH + H+ (R04445, EC 1.2.1.88). Catalysed by 1-pyrroline-5-carboxylate dehydrogenase: Pjdr2_5338.

[Compounds on the reference map, across all species]
Peptide; S-Adenosyl-L-methionine; Pyruvate; L-Glutamate; Glyoxylate; L-Arginine; L-Ornithine; Urea; Putrescine; L-Proline; Agmatine; Sarcosine; p-Coumaroyl-CoA; Creatine; Spermidine; 4-Aminobutanoate; Feruloyl-CoA; 5-Aminopentanoate; N-Carbamoylputrescine; L-Aspartate 4-semialdehyde; Nitric oxide; 4-Aminobutyraldehyde; Guanidinoacetate; Spermine; D-Proline; Creatinine; Homocarnosine; 1,3-Diaminopropane; 4-Guanidinobutanoate; N-Carbamoylsarcosine; 5-Amino-2-oxopentanoic acid; S-Adenosylmethioninamine; Hydroxyproline; L-Glutamate 5-semialdehyde; N-Acetyl-L-glutamate 5-semialdehyde; Nopaline; Phosphocreatine; N-Methylhydantoin; 4-Guanidinobutanal; N-Acetylputrescine; 4-Acetamidobutanoate; 4-Guanidinobutanamide; Phosphoguanidinoacetate; L-Glutamyl 5-phosphate; N2-Succinyl-L-arginine; Norspermidine; N2-Succinyl-L-ornithine; 1-Pyrroline-2-carboxylate; 5-Guanidino-2-oxopentanoate; (S)-1-Pyrroline-5-carboxylate; Octopine; L-1-Pyrroline-3-hydroxy-5-carboxylate; trans-3-Hydroxy-L-proline; N-Succinyl-L-glutamate; N-Succinyl-L-glutamate 5-semialdehyde; N(omega)-Hydroxyarginine; N4-Acetylaminobutanal; L-4-Hydroxyglutamate semialdehyde; L-Arginine phosphate; (4R)-4-Hydroxy-2-oxoglutarate; L-erythro-4-Hydroxyglutamate; Feruloylputrescine; gamma-L-Glutamylputrescine; gamma-Glutamyl-gamma-aminobutyraldehyde; 4-(L-gamma-Glutamylamino)butanoate; Carboxyspermidine; Carboxynorspermidine; p-Coumaroylputrescine; cis-3-Hydroxy-L-proline

Name of this pathway: Arginine and proline metabolism - Paenibacillus sp. JDR-2
KEGG pathway pjd00330
Class: Metabolism > Amino acid metabolism

[Modules complete in this genome]
GABA biosynthesis, eukaryotes, putrescine => GABA (M00135)
Proline biosynthesis, glutamate => proline (M00015)
Proline degradation, proline => glutamate (M00970)
Proline metabolism (M00972)

[Related pathways]
Citrate cycle (TCA cycle); Arginine biosynthesis; Alanine, aspartate and glutamate metabolism; Glycine, serine and threonine metabolism; Cysteine and methionine metabolism; Lysine degradation; beta-Alanine metabolism; D-Amino acid metabolism; Glutathione metabolism; Glyoxylate and dicarboxylate metabolism; Butanoate metabolism; Pantothenate and CoA biosynthesis
